Glutathione biosynthesis in Pneumocystis murina B123

Class: Sulfur metabolism. Proteins placed by automatic annotation (unreviewed entries).

Sub-pathway: glutathione from L-cysteine and L-glutamate
Step 1 of 2: glutamate--cysteine ligase (EC 6.3.2.2). Genes: PNEG_01286 (M7NTY7)
  L-cysteine + L-glutamate + ATP = gamma-L-glutamyl-L-cysteine + ADP + phosphate + H(+) [RHEA:13285]
Step 2 of 2: glutathione synthase (EC 6.3.2.3). Genes: PNEG_03012 (M7NN33)
  gamma-L-glutamyl-L-cysteine + glycine + ATP = glutathione + ADP + phosphate + H(+) [RHEA:13557]
